Pathway: Thiamine metabolism - Luteibacter aegosomatis
KEGG pathway laeg00730
Organism: Luteibacter aegosomatis (Prokaryotes > Bacteria > other Gammaproteobacteria > Luteibacter)
Genes are placed on KEGG's reference pathway by orthology. The organism may not use every step.
Only part of this genome's gene assignments is listed here.
Class: Metabolism > Metabolism of cofactors and vitamins

## Thiamine biosynthesis, archaea, AIR (+ NAD+) => TMP/TPP (module M00896, partly present)
1) Glycine + NAD+ => ADP-5-ethyl-4-methylthiazole-2-carboxylate. Reaction R12026.
2) ADP-5-ethyl-4-methylthiazole-2-carboxylate => 2-(2-Carboxy-4-methylthiazol-5-yl)ethyl phosphate. Reaction R10711.
3) New starting compound: Aminoimidazole ribotide => 4-Amino-2-methyl-5-(phosphooxymethyl)pyrimidine. Aminoimidazole ribotide + S-Adenosyl-L-methionine <=> 4-Amino-2-methyl-5-(phosphooxymethyl)pyrimidine + 5'-Deoxyadenosine + L-Methionine + Formate + CO (R03472, EC 4.1.99.17). Catalysed by phosphomethylpyrimidine synthase: thiC (L2Y94_02835).
4) 4-Amino-2-methyl-5-(phosphooxymethyl)pyrimidine => 4-Amino-5-hydroxymethyl-2-methylpyrimidine diphosphate. ATP + 4-Amino-2-methyl-5-(phosphooxymethyl)pyrimidine <=> ADP + 4-Amino-5-hydroxymethyl-2-methylpyrimidine diphosphate (R04509, EC 2.7.4.7). Catalysed by hydroxymethylpyrimidine/phosphomethylpyrimidine kinase: thiD (L2Y94_13750).
5) 4-Amino-5-hydroxymethyl-2-methylpyrimidine diphosphate + 2-(2-Carboxy-4-methylthiazol-5-yl)ethyl phosphate => Thiamin monophosphate. 4-Amino-5-hydroxymethyl-2-methylpyrimidine diphosphate + 2-(2-Carboxy-4-methylthiazol-5-yl)ethyl phosphate <=> Thiamin monophosphate + Diphosphate + CO2 (R10712, EC 2.5.1.3). Catalysed by thiamine-phosphate pyrophosphorylase: thiE (L2Y94_02935).
6) Thiamin monophosphate => Thiamin diphosphate. ATP + Thiamin monophosphate <=> ADP + Thiamin diphosphate (R00617, EC 2.7.4.16). Catalysed by thiamine-monophosphate kinase: thiL (L2Y94_04515).

## Thiamine salvage pathway, HMP/HET => TMP (module M00899, partly present)
1) 5-(2-Hydroxyethyl)-4-methylthiazole => 4-Methyl-5-(2-phosphooxyethyl)thiazole. Reaction R04448.
2) New starting compound: 4-Amino-5-hydroxymethyl-2-methylpyrimidine => 4-Amino-2-methyl-5-(phosphooxymethyl)pyrimidine. ATP + 4-Amino-5-hydroxymethyl-2-methylpyrimidine <=> ADP + 4-Amino-2-methyl-5-(phosphooxymethyl)pyrimidine (R03471, EC 2.7.1.49). Catalysed by hydroxymethylpyrimidine/phosphomethylpyrimidine kinase: thiD.
3) 4-Amino-2-methyl-5-(phosphooxymethyl)pyrimidine => 4-Amino-5-hydroxymethyl-2-methylpyrimidine diphosphate. Reaction R04509 (thiD), as in step 4 of module M00896.
4) 4-Amino-5-hydroxymethyl-2-methylpyrimidine diphosphate + 4-Methyl-5-(2-phosphooxyethyl)thiazole => Thiamin monophosphate. 4-Amino-5-hydroxymethyl-2-methylpyrimidine diphosphate + 4-Methyl-5-(2-phosphooxyethyl)thiazole <=> Diphosphate + Thiamin monophosphate (R03223, EC 2.5.1.3). Catalysed by thiamine-phosphate pyrophosphorylase: thiE.

## Further reactions
* Thiamin monophosphate => Thiamine. Thiamin monophosphate + H2O <=> Thiamine + Orthophosphate (R02135, EC 3.1.3.100). Catalysed by ribosome biogenesis GTPase / thiamine phosphate phosphatase: rsgA (L2Y94_01975).
* Thiamin diphosphate => Thiamin monophosphate. Thiamin diphosphate + H2O <=> Thiamin monophosphate + Orthophosphate (R00615, EC 3.6.1.-). Catalysed by ribosome biogenesis GTPase / thiamine phosphate phosphatase: rsgA.
* D-Glyceraldehyde 3-phosphate + Pyruvate => 1-Deoxy-D-xylulose 5-phosphate. Pyruvate + D-Glyceraldehyde 3-phosphate <=> 1-Deoxy-D-xylulose 5-phosphate + CO2 (R05636, EC 2.2.1.7). Catalysed by 1-deoxy-D-xylulose-5-phosphate synthase: dxs (L2Y94_17165).
